Glutathione biosynthesis in Eubacterium maltosivorans

Class: Sulfur metabolism. Proteins placed by automatic annotation (unreviewed entries).

Sub-pathway: glutathione from L-cysteine and L-glutamate
Step 1 of 2: glutamate--cysteine ligase (EC 6.3.2.2); glutathione synthase (EC 6.3.2.3). Genes: gshAB (CPZ25_015920, A0A4P9CAV5)
  L-cysteine + L-glutamate + ATP = gamma-L-glutamyl-L-cysteine + ADP + phosphate + H(+) [RHEA:13285]
  gamma-L-glutamyl-L-cysteine + glycine + ATP = glutathione + ADP + phosphate + H(+) [RHEA:13557]
